GDP-L-fucose biosynthesis I (from GDP-D-mannose)

Organism: Medicago truncatula
Source: MtruncatulaCyc table of 20230103 (computationally predicted pathway/genome database)

Reactions in order:
1. GDP-α-D-mannose => GDP-4-dehydro-α-D-rhamnose + H2O (EC 4.2.1.47; GDPMANDEHYDRA-RXN)
   enzyme: GDP-mannose 4,6-dehydratase, encoded by MtrunA17_Chr5g0405241, MtrunA17_Chr5g0405271
2. GDP-4-dehydro-α-D-rhamnose => GDP-4-dehydro-6-deoxy-β-L-galactose (EC 5; FCLEPIM-RXN)
   enzyme: enzyme, encoded by MtrunA17_Chr7g0268991
3. GDP-4-dehydro-6-deoxy-β-L-galactose + NADPH + H+ => GDP-β-L-fucose + NADP+ (EC 1; FCLREDUCT-RXN)
   enzyme: enzyme, encoded by MtrunA17_Chr7g0268991

Genes (3): MtrunA17_Chr5g0405241, MtrunA17_Chr5g0405271, MtrunA17_Chr7g0268991

Identifier: PWY-66
Synonyms: GDP-L-fucose biosynthesis I (de novo synthesis)
Pathway class: GDP-sugar Biosynthesis
Linked pathways: GDP-α-D-mannose -> GDP-mannose biosynthesis; GDP-α-D-mannose -> GDP-mannose biosynthesis
Evidence in the reference record: experimental

Summary (from the reference record of this pathway):
General Information: L-Fucose is an important monosaccharide found in a diverse array of organisms. It is a carbohydrate component of bacterial lipopolysaccharides, mammalian and plant glycoproteins (such as the human antigenic glycoproteins or glycolipids of erythrocyte membranes) and various plant cell wall polysaccharides. It is found in xyloglucans and rhamnogalacturonans I and II. Fucosylation is performed by fucosyltransferases which require the activated form GDP-L-fucose (GDP-Fuc) as the donor substrate. The formation of UDP-Fuc occurs via two routes: a) a de novo synthesis route from GDP-D-mannose (this pathway), and b) a salvage pathway leading to the formation of UDP-Fuc from free L-fucose (GDP-L-fucose biosynthesis II (from L-fucose)). Key Notes on the Enzymes: The de novo synthesis of GDP-Fuc from GDP-D-mannose (GDP-Man) comprises three catalytic steps, a 4,6-dehydration, a 3,5-epimerization, and a 4-reduction. The first reaction step is catalyzed by GDP-D-mannose-4,6-dehydratase which involved the formation of the intermediate GDP-4-keto-6-deoxy-D-mannose. In Arabidopsis, the MUR1 encodes a protein which was shown to possess this catalytic activity. In Arabidopsis, E.coli and humans, the second and third reactions steps have been shown to be catalyzed by a single bifunctional polypeptide: GDP-4-keto-6-deoxymannose-3,5-epimerase-4-reductase [PMID 12881408, 9525924, 8910301]. The coexpression of Arabidopsis thaliana MUR1 and GER1 (encoding for GDP-4-keto-6-deoxymannose-3,5-epimerase-4-reductase) genes in yeast cells led to the production of GDP-Fuc from GDP-Man [PMID 12881408].
